Organism: Rubrobacter tropicus. Proteins placed by automatic annotation (unreviewed entries).

Sub-pathway: FMN from riboflavin (ATP route)
Step 1 of 1: riboflavin kinase (EC 2.7.1.26); FAD synthase (EC 2.7.7.2). Genes: GBA63_10275 (A0A6G8Q936)
  riboflavin + ATP = FMN + ADP + H(+) [RHEA:14357]
  FMN + ATP + H(+) = FAD + diphosphate [RHEA:17237]

Pathway: FMN biosynthesis (cofactor biosynthesis) in Rubrobacter tropicus.
